Cholesterol biosynthesis pathway
Pan troglodytes pathway, WikiPathways WP197
This pathway was inferred from Homo sapiens pathway WP197.gpml (WP197_r141096) with a 100.0% conversion rate.
Classified as: cholesterol biosynthetic pathway

Cholesterol is a waxy steroid metabolite found in the cell membranes and transported in the blood plasma of all animals. It is an essential structural component of mammalian cell membranes, where it is required to establish proper membrane permeability and fluidity. In addition, cholesterol is an important component for the manufacture of bile acids, steroid hormones, and several fat-soluble vitamins. Cholesterol is the principal sterol synthesized by animals, but small quantities are synthesized in other eukaryotes, such as plants and fungi. It is almost completely absent among prokaryotes, which include bacteria.

Source: Wikipedia

Proteins on this pathway have targeted assays available via the CPTAC Assay Portal

How the pathway is wired:
- [Fatty acid beta-oxidation] -> Acetyl-CoA
- Acetyl-CoA => HMG-CoA (catalysed by HMGCS1)
- HMG-CoA => Mevalonic acid (catalysed by HMGCR)
- Mevalonic acid => Mevalonic acid-5P (catalysed by MVK)
- Mevalonic acid-5P => Mevalonic acid 5-pyrophosphate (catalysed by PMVK)
- Mevalonic acid 5-pyrophosphate => isopentenyl pyrophosphate (catalysed by MVD)
- Dimethylallyl pyrophosphate <=> isopentenyl pyrophosphate (catalysed by IDI1)
- Dimethylallyl pyrophosphate + isopentenyl pyrophosphate => Geranyl-PP (catalysed by FDPS)
- Geranyl-PP + isopentenyl pyrophosphate => Farnesyl pyrophosphate (catalysed by FDPS)
- Farnesyl pyrophosphate => Squalene (catalysed by FDFT1)
- Squalene => (S)-2,3-Epoxysqualene (catalysed by SQLE)
- (S)-2,3-Epoxysqualene => Lanosterin (catalysed by LSS)
- Lanosterin => Lathosterol (catalysed by (NSDHL, MSMO1, CYP51A1); dashed line)
- Lathosterol => 7-Dehydrocholesterol (catalysed by SC5D)
- 7-Dehydrocholesterol => Cholesterol (catalysed by DHCR7)

Members (15): NSDHL, FDPS, HMGCS1, MSMO1, SQLE, IDI1, MVD, CYP51A1, HMGCR, DHCR7, PMVK, SC5D, FDFT1, LSS, MVK

Compounds: (S)-2,3-Epoxysqualene, Mevalonic acid, Farnesyl pyrophosphate, Lathosterol, Lanosterin, Mevalonic acid 5-pyrophosphate, 7-Dehydrocholesterol, isopentenyl pyrophosphate, HMG-CoA, Geranyl-PP, Cholesterol, Mevalonic acid-5P, Squalene, Acetyl-CoA, Dimethylallyl pyrophosphate

Linked pathways: Fatty acid beta-oxidation
Notes on components:
- NSDHL: NAD(P) dependent steroid dehydrogenase-like
References:
- Porter FD (2002) Malformation syndromes due to inborn errors of cholesterol synthesis. J Clin Invest. PMID 12235098